Peroxisome - Roseibium porphyridii
KEGG pathway rpop04146
Organism: Roseibium porphyridii (Prokaryotes > Bacteria > Alphaproteobacteria > Roseibium)
Genes are placed on KEGG's reference pathway by orthology. The organism may not use every step.
Class: Cellular Processes > Transport and catabolism

Peroxisomes are essential organelles that play a key role in redox signalling and lipid homeostasis. They contribute to many crucial metabolic processes such as fatty acid oxidation, biosynthesis of ether lipids and free radical detoxification. The biogenesis of peroxisomes starts with the early peroxins PEX3, PEX16 and PEX19 and proceeds via several steps. The import of membrane proteins into peroxisomes needs PEX19 for recognition, targeting and insertion via docking at PEX3. Matrix proteins in the cytosol are recognized by peroxisomal targeting signals (PTS) and transported to the docking complex at the peroxisomal membrane. Peroxisomes' deficiencies lead to severe and often fatal inherited peroxisomal disorders (PD). PDs are usually classified in two groups. The first group is disorders of peroxisome biogenesis which include Zellweger syndrome, and the second group is single peroxisomal enzyme deficiencies.

Genes:
- K1718_04775: AMP-binding protein [K01897; EC 6.2.1.3]
- K1718_10790: long-chain fatty acid--CoA ligase [K01897; EC 6.2.1.3]
- K1718_11270: AMP-binding protein [K01897; EC 6.2.1.3]
- K1718_24910: class I adenylate-forming enzyme family protein [K01897; EC 6.2.1.3]
- nudC (K1718_26820): NAD(+) diphosphatase [K03426; EC 3.6.1.22]
- K1718_10580: malonyl-CoA decarboxylase [K01578; EC 4.1.1.9]
- K1718_00895: aminotransferase class V-fold PLP-dependent enzyme [K00830; EC 2.6.1.44, 2.6.1.45, 2.6.1.51]
- K1718_11530: NADP-dependent isocitrate dehydrogenase [K00031; EC 1.1.1.42]
- K1718_11595: NADP-dependent isocitrate dehydrogenase [K00031; EC 1.1.1.42]
- K1718_04080: hydroxymethylglutaryl-CoA lyase [K01640; EC 4.1.3.4]
- K1718_12395: superoxide dismutase [K04564; EC 1.15.1.1]
